Clusters of the STRING functional association network
Organism: Klebsiella pneumoniae subsp. pneumoniae MGH 78578

Lipid A biosynthesis: lpxC, lpxD, fabZ, lpxA, lpxB
Lipopolysaccharide biosynthesis, and Phosphoethanolamine transferase, N-terminal: crcA, msbB, yeiU, KPN_02997, yfbJ, yfbJ-2, arnT, yfbH, yfbG, yfbF, yfbE, yhjW
Lipid A biosynthesis: yfbJ, yfbJ-2, arnT, yfbH, yfbG, yfbF
Mixed, incl. Phosphoethanolamine transferase, N-terminal, and Acid phosphatase homologues: crcA, msbB, yeiU, KPN_02997, yhjW
Mixed, incl. O-Antigen nucleotide sugar biosynthesis, and Enterobacterial common antigen metabolic process: KPN_02484, KPN_02485, KPN_02486, wbbL, rmlC, rmlD, rmlA, rmlB, uge, ugd, rmlC-2, rmlD-2, rmlA-2, rmlB-2, KPN_02500, KPN_02501, KPN_02502, KPN_02503, KPN_02504, KPN_02505, KPN_02506, KPN_02507, KPN_02508, wbaP, wzc, wzb, wza, wzi, galF, wecA, wzz, wecB, wecC, rmlB-3, rmlA-3, wecD, wecE, wzx, wecF, wzy, wecG, yifK
O-Antigen nucleotide sugar biosynthesis, and Enterobacterial common antigen metabolic process: KPN_02484, KPN_02485, KPN_02486, wbbL, rmlC, rmlD, rmlA, rmlB, uge, ugd, rmlC-2, rmlD-2, rmlA-2, rmlB-2, KPN_02508, wbaP, wzc, wzb, wza, wzi, galF, wecA, wzz, wecB, wecC, rmlB-3, rmlA-3, wecD, wecE, wzx, wecF, wzy, wecG, yifK
Mixed, incl. Polyketide sugar unit biosynthesis, and Extracellular polysaccharide metabolic process: KPN_02484, KPN_02485, KPN_02486, wbbL, rmlC, rmlD, rmlA, rmlB, uge, ugd, rmlC-2, rmlD-2, rmlA-2, rmlB-2, KPN_02508, wbaP, wzc, wzb, wza, wzi, galF
Polyketide sugar unit biosynthesis: rmlC, rmlD, rmlA, rmlB, rmlC-2, rmlD-2, rmlA-2, rmlB-2
Mixed, incl. AAA domain, and Suppression of apoptosis: wbaP, wzc, wzb, wza, wzi
Enterobacterial common antigen metabolic process, and Acarbose and validamycin biosynthesis: wecA, wzz, wecB, wecC, rmlB-3, rmlA-3, wecD, wecE, wzx, wecF, wzy, wecG
Enterobacterial common antigen metabolic process: wzz, wecD, wzx, wecF, wzy
Mixed, incl. Parallel beta-helix repeat, and Glycosyl transferases group 1: KPN_02502, KPN_02503, KPN_02504, KPN_02505, KPN_02506, KPN_02507
Mixed, incl. OsmC/Ohr family, and Lipid transport: yajR, msbA, ycaQ, ycaR, yhfA
Cellulose metabolic process, and HipA N-terminal domain: hipB, hipA, yhjL, bcsC, yhjN, yhjO, yhjQ, yhjR-2, yhjS, yhjT-2, yhjU, KPN_03889, KPN_03890, KPN_03891, KPN_03892, KPN_03893, KPN_03894, KPN_04692, KPN_04693, KPN_04694, KPN_04695
Cellulose metabolic process: yhjL, bcsC, yhjN, yhjO, yhjQ, yhjR-2, yhjS, yhjT-2, yhjU, KPN_03889, KPN_03890, KPN_03891, KPN_03892, KPN_03893, KPN_03894
Cellulose metabolic process: yhjL, bcsC, yhjN, yhjO, yhjQ, yhjR-2
c-di-GMP, and Cellulase activity: KPN_03889, KPN_03891, KPN_03892, KPN_03893, KPN_03894
Mixed, incl. HipA N-terminal domain, and Helix-turn-helix XRE-family like proteins: hipB, hipA, KPN_04692, KPN_04693, KPN_04694, KPN_04695
Mixed, incl. Sulfur relay system, and NUDIX hydrolase domain: rdgC, yccK, yccA, ycfC, trmU, ymfB, ymfC, yeaC, ydfO, yedF, yedE, KPN_01507, KPN_01508, ychJ, ychN, ycgN, ycgM, ycgL, minC, minD, minE, htpX, sbcB, yfcD, yfcE, folX, yfcH, KPN_02695, sixA, yffH, yqcA, yqcB, yqcC, ygfX, ygfY, yqiA, cpdA, yqiB, yqiE, ygiB, ygiC, yheL, yheM, yheN, yheO, yhgF, sirA, trmA, miaE, cpdA-2, rsmC
Mixed, incl. Sulfur relay system, and Regulation of cell cycle: rdgC, yccK, yccA, ycfC, trmU, ymfB, ymfC, yeaC, ydfO, yedF, yedE, KPN_01507, KPN_01508, ychN, ycgN, ycgM, ycgL, minC, minD, minE, htpX, sbcB, sixA, yqcA, yqcB, yqcC, ygfX, ygfY, yheL, yheM, yheN, yheO, sirA, trmA, miaE, rsmC
Mostly uncharacterized, incl. Regulation of cell cycle, and AAA domain: rdgC, yccA, yeaC, ycgN, ycgM, ycgL, minC, minD, minE, htpX, sbcB, sixA, yqcA, yqcB, yqcC, ygfX, ygfY, trmA, miaE, rsmC
Mixed, incl. Regulation of cell cycle, and AAA domain: ycgN, ycgM, ycgL, minC, minD, minE
Mixed, incl. Flavodoxin-like, and rRNA (guanine-N(2)-)-methyltransferase RsmC/RlmG: yeaC, sixA, yqcA, yqcB, yqcC, ygfX, ygfY, trmA, miaE, rsmC
Mixed, incl. rRNA (guanine-N(2)-)-methyltransferase RsmC/RlmG, and Regulation of phosphorelay signal transduction system: yeaC, sixA, trmA, miaE, rsmC
Mixed, incl. DsrEFH-like, and TusA-like domain: yccK, ycfC, trmU, ymfB, ymfC, yedF, yedE, ychN, yheL, yheM, yheN, yheO, sirA
DsrEFH-like, and Sulfur relay system: yccK, yheL, yheM, yheN, yheO
Mixed, incl. Calcineurin-like phosphoesterase superfamily domain, and Nucleoside diphosphate pyrophosphatase: ychJ, yfcD, yfcE, folX, yfcH, KPN_02695, yffH, yqiA, cpdA, yqiB, yqiE, ygiB, ygiC, yhgF, cpdA-2
Mixed, incl. cAMP, and Nucleoside diphosphate pyrophosphatase: ychJ, yffH, yqiA, cpdA, yqiB, yqiE, ygiB, ygiC, yhgF, cpdA-2
cAMP, and Uncharacterised protein family UPF0227/Esterase YqiA: yqiA, cpdA, yqiB, yqiE, cpdA-2
Mixed, incl. Dihydroneopterin aldolase, and Dimethylallyl diphosphate metabolic process: yfcD, yfcE, folX, yfcH, KPN_02695
Mostly uncharacterized, incl. Metalloprotease, and Arsenate reductase: ybbO, tesA, ybbA, ybbP, KPN_01200, yddG, yncD, KPN_02277, perM, yfgC, yfgD, KPN_02818, KPN_03957, yibP, yibQ, pepQ, yigZ
Mixed, incl. SGNH hydrolase superfamily, and MacB, ATP-binding domain: ybbO, tesA, ybbA, ybbP, KPN_01200, KPN_02277
Mixed, incl. Arsenate reductase, and Peptidase family M23: perM, yfgC, yfgD, KPN_02818, KPN_03957, yibP, yibQ
Citrate cycle (TCA cycle): acnB, KPN_00489, gltA, sdhC, sdhD, sdhA, sdhB, sucC, sucD, KPN_00761, icdA, acnA, fumA, fumC, fumB, KPN_01548, mqo-2, pckA, mqo, KPN_03639, KPN_03640, mdh, pckA-2, ppc, frdD, frdC, frdB, frdA
Succinate dehydrogenase activity, and Fumarate reductase (menaquinone): sdhC, sdhD, sdhA, sdhB, sucC, sucD, fumB, KPN_01548, frdD, frdC, frdB, frdA
Succinate dehydrogenase activity, and ATP-citrate lyase/succinyl-CoA ligase: sdhC, sdhD, sdhA, sdhB, sucC, sucD
Mixed, incl. Fumarate hydratase (Fumerase), and Phosphoenolpyruvate carboxykinase activity: KPN_00489, KPN_00761, fumA, fumC, mqo-2, pckA, mqo, KPN_03639, KPN_03640, mdh, pckA-2, ppc
Tricarboxylic acid cycle: KPN_00489, fumA, fumC, mqo, mdh
Pyruvate metabolism: dcoB, KPN_00031, dcoC, KPN_00765, KPN_00766, poxB, ldhA, ldh, sfcA, pykF, KPN_02143, ydiJ, tdcD, pykA, dld, ackA, pta, eutI, maeB, yfiQ, KPN_03085, KPN_03636, KPN_03637, accC, lldD, birA, aceB, aceA, acs
Pyruvate metabolism: poxB, ldhA, ldh, sfcA, pykF, KPN_02143, ydiJ, tdcD, pykA, dld, ackA, pta, eutI, maeB, yfiQ, KPN_03085, lldD, aceB, aceA, acs
